Organism: Selaginella moellendorffii
Source: MapMan bin assignment (PLAZA 5.0)

Quality control (75):
SMO351G0144, SMO141G0113, SMO351G0600, SMO118G0048, SMO364G0720, SMO141G0005, SMO367G0747, SMO347G0289, SMO145G0132, SMO340G0008, SMO145G0066, SMO347G0612, SMO137G0354, SMO364G0145, SMO118G0136, SMO347G0099, SMO366G0001, SMO172G0025, SMO119G0076, SMO174G0073, SMO228G0164, SMO174G0253, SMO347G0510, SMO356G0146, SMO340G0238,
SMO116G0137, SMO367G1080, SMO358G0559, SMO351G0202, SMO367G0194, SMO116G0421, SMO145G0001, SMO145G0216, SMO358G0715, SMO164G0031, SMO358G0511, SMO230G0040, SMO143G0131, SMO367G0989, SMO296G0003, SMO141G0294, SMO118G0329, SMO367G0595, SMO358G0264, SMO356G0239, SMO195G0010, SMO351G0488, SMO302G0018, SMO367G0273, SMO356G0039,
SMO119G0039, SMO276G0030, SMO119G0377, SMO347G0184, SMO340G0294, SMO203G0128, SMO203G0173, SMO117G0326, SMO364G0123, SMO347G0567, SMO347G0563, SMO331G0038, SMO351G0018, SMO367G0619, SMO174G0223, SMO116G0477, SMO244G0054, SMO304G0007, SMO169G0014, SMO165G0006, SMO118G0210, SMO347G0010, SMO329G0083, SMO358G0751, SMO173G0060

Ubiquitin-proteasome system (359):
SMO172G0212, SMO238G0046, SMO367G0455, SMO115G0074, SMO165G0108, SMO118G0151, SMO147G0039, SMO364G0870, SMO270G0129, SMO361G0552, SMO356G0714, SMO367G1072, SMO196G0282, SMO147G0231, SMO304G0022, SMO147G0030, SMO169G0152, SMO116G0349, SMO343G0004, SMO141G0177, SMO197G0054, SMO132G0001, SMO367G0024, SMO232G0129, SMO117G0222,
SMO203G0209, SMO147G0272, SMO337G0086, SMO358G0611, SMO196G0083, SMO228G0130, SMO173G0033, SMO115G0165, SMO174G0047, SMO239G0121, SMO358G0171, SMO174G0227, SMO364G0008, SMO116G0213, SMO115G0269, SMO111G0183, SMO197G0036, SMO165G0103, SMO244G0094, SMO117G0102, SMO192G0016, SMO356G0431, SMO111G0010, SMO236G0095, SMO244G0088,
SMO137G0088, SMO115G0171, SMO230G0099, SMO196G0066, SMO172G0179, SMO239G0056, SMO364G0197, SMO352G0096, SMO358G0010, SMO017G0001, SMO146G0161, SMO364G0225, SMO169G0280, SMO174G0161, SMO141G0266, SMO115G0078, SMO347G0215, SMO196G0184, SMO117G0031, SMO358G0175, SMO119G0395, SMO165G0153, SMO367G0028, SMO351G0177, SMO199G0125,
SMO358G0016, SMO329G0053, SMO270G0065, SMO367G0934, SMO367G0766, SMO358G0286, SMO276G0037, SMO146G0291, SMO364G0070, SMO115G0126, SMO271G0143, SMO132G0002, SMO196G0279, SMO142G0063, SMO146G0265, SMO356G0635, SMO259G0006, SMO347G0576, SMO134G0108, SMO356G0132, SMO325G0002, SMO361G0501, SMO367G0588, SMO228G0159, SMO358G0590,
SMO358G0419, SMO172G0008, SMO199G0106, SMO145G0014, SMO201G0120, SMO147G0164, SMO367G0520, SMO118G0023, SMO358G0695, SMO365G0068, SMO115G0289, SMO364G0437, SMO343G0028, SMO367G1052, SMO116G0449, SMO011G0024, SMO236G0004, SMO147G0313, SMO358G0278, SMO028G0003, SMO356G0454, SMO364G0743, SMO137G0117, SMO196G0084, SMO356G0406,
SMO172G0009, SMO339G0067, SMO358G0708, SMO117G0271, SMO353G0174, SMO364G0004, SMO352G0059, SMO347G0169, SMO028G0005, SMO358G0147, SMO352G0053, SMO367G0213, SMO232G0108, SMO352G0036, SMO307G0086, SMO236G0067, SMO334G0119, SMO173G0063, SMO364G0489, SMO352G0056, SMO197G0019, SMO143G0268, SMO165G0072, SMO335G0010, SMO271G0163,
SMO364G0888, SMO361G0338, SMO358G0648, SMO119G0018, SMO340G0295, SMO356G0134, SMO358G0162, SMO137G0170, SMO351G0091, SMO201G0052, SMO118G0385, SMO196G0226, SMO114G0021, SMO147G0264, SMO358G0327, SMO358G0642, SMO351G0402, SMO117G0130, SMO364G0767, SMO351G0175, SMO117G0187, SMO118G0549, SMO116G0461, SMO196G0058, SMO367G1212,
SMO116G0016, SMO115G0035, SMO137G0324, SMO347G0115, SMO116G0379, SMO367G0750, SMO367G0286, SMO364G0723, SMO115G0186, SMO119G0451, SMO115G0230, SMO115G0004, SMO146G0209, SMO197G0026, SMO358G0085, SMO116G0196, SMO356G0318, SMO353G0097, SMO147G0068, SMO137G0183, SMO298G0006, SMO118G0406, SMO367G0177, SMO340G0112, SMO228G0053,
SMO145G0233, SMO351G0076, SMO116G0098, SMO353G0381, SMO236G0134, SMO140G0107, SMO356G0440, SMO166G0002, SMO229G0033, SMO119G0062, SMO367G0055, SMO270G0102, SMO367G0386, SMO198G0075, SMO358G0134, SMO116G0390, SMO116G0096, SMO118G0169, SMO115G0073, SMO146G0295, SMO228G0109, SMO141G0184, SMO147G0269, SMO174G0071, SMO356G0542,
SMO263G0005, SMO146G0199, SMO302G0006, SMO201G0062, SMO364G0878, SMO347G0529, SMO367G0758, SMO114G0126, SMO347G0158, SMO117G0283, SMO364G0643, SMO118G0233, SMO263G0024, SMO169G0237, SMO119G0053, SMO205G0015, SMO117G0230, SMO147G0251, SMO119G0426, SMO203G0023, SMO296G0007, SMO200G0219, SMO118G0024, SMO365G0015, SMO330G0011,
SMO347G0396, SMO356G0229, SMO347G0330, SMO361G0085, SMO169G0030, SMO304G0036, SMO353G0429, SMO351G0388, SMO348G0097, SMO205G0014, SMO196G0111, SMO364G0855, SMO116G0471, SMO364G0877, SMO270G0061, SMO197G0075, SMO119G0280, SMO304G0121, SMO228G0037, SMO196G0254, SMO367G0244, SMO347G0465, SMO358G0400, SMO361G0078, SMO356G0269,
SMO347G0247, SMO143G0304, SMO147G0197, SMO111G0206, SMO351G0298, SMO364G0673, SMO352G0010, SMO174G0099, SMO141G0242, SMO353G0298, SMO365G0074, SMO118G0416, SMO147G0429, SMO343G0076, SMO353G0157, SMO361G0048, SMO139G0037, SMO236G0030, SMO141G0297, SMO276G0041, SMO230G0048, SMO235G0024, SMO270G0122, SMO134G0287, SMO164G0246,
SMO329G0090, SMO356G0506, SMO367G1238, SMO364G0881, SMO234G0054, SMO265G0056, SMO162G0011, SMO351G0195, SMO111G0139, SMO356G0707, SMO364G0169, SMO351G0128, SMO348G0074, SMO347G0051, SMO137G0069, SMO174G0126, SMO334G0048, SMO116G0192, SMO118G0471, SMO361G0822, SMO367G0188, SMO203G0074, SMO116G0493, SMO367G0013, SMO275G0036,
SMO361G0783, SMO364G0541, SMO356G0094, SMO358G0355, SMO137G0314, SMO144G0007, SMO298G0001, SMO364G0011, SMO367G0935, SMO358G0015, SMO361G0120, SMO367G1122, SMO367G1171, SMO118G0088, SMO147G0125, SMO198G0103, SMO358G0368, SMO270G0110, SMO115G0256, SMO141G0141, SMO118G0548, SMO347G0278, SMO239G0066, SMO351G0573, SMO144G0169,
SMO356G0496, SMO304G0062, SMO367G0705, SMO367G1256, SMO347G0097, SMO358G0265, SMO236G0092, SMO361G0263, SMO119G0309

Autophagy (39):
SMO114G0122, SMO115G0293, SMO115G0358, SMO116G0154, SMO132G0003, SMO134G0003, SMO134G0165, SMO141G0021, SMO143G0062, SMO145G0104, SMO145G0181, SMO146G0123, SMO147G0426, SMO165G0065, SMO165G0116, SMO169G0112, SMO196G0062, SMO200G0047, SMO201G0147, SMO202G0081, SMO203G0248, SMO203G0251, SMO228G0017, SMO239G0045, SMO239G0162,
SMO271G0047, SMO271G0126, SMO301G0012, SMO307G0079, SMO331G0058, SMO334G0086, SMO347G0104, SMO356G0366, SMO361G0124, SMO361G0185, SMO361G0456, SMO361G0675, SMO364G0450, SMO367G0884

Proteolysis (231):
SMO086G0017, SMO111G0020, SMO111G0189, SMO115G0105, SMO115G0167, SMO115G0248, SMO115G0297, SMO116G0050, SMO116G0063, SMO116G0357, SMO116G0425, SMO116G0444, SMO117G0028, SMO118G0103, SMO118G0164, SMO118G0264, SMO119G0109, SMO119G0190, SMO119G0209, SMO119G0290, SMO119G0357, SMO119G0476, SMO119G0505, SMO134G0007, SMO134G0095,
SMO134G0101, SMO134G0104, SMO134G0121, SMO134G0269, SMO137G0054, SMO137G0093, SMO137G0157, SMO137G0299, SMO137G0320, SMO137G0358, SMO140G0041, SMO141G0069, SMO141G0086, SMO141G0279, SMO142G0047, SMO143G0020, SMO143G0091, SMO143G0176, SMO143G0330, SMO144G0138, SMO145G0086, SMO146G0016, SMO146G0035, SMO146G0079, SMO146G0272,
SMO146G0281, SMO146G0295, SMO146G0358, SMO147G0046, SMO147G0360, SMO157G0006, SMO164G0072, SMO164G0126, SMO167G0024, SMO167G0076, SMO169G0001, SMO169G0195, SMO171G0038, SMO171G0065, SMO172G0049, SMO172G0059, SMO172G0087, SMO172G0186, SMO172G0194, SMO173G0033, SMO174G0169, SMO174G0216, SMO198G0029, SMO198G0037, SMO199G0050,
SMO201G0022, SMO201G0038, SMO201G0083, SMO202G0052, SMO202G0065, SMO203G0069, SMO203G0119, SMO203G0124, SMO203G0175, SMO203G0268, SMO228G0142, SMO230G0032, SMO231G0024, SMO234G0015, SMO236G0049, SMO238G0017, SMO239G0088, SMO239G0142, SMO239G0191, SMO239G0193, SMO268G0003, SMO268G0007, SMO268G0025, SMO268G0042, SMO268G0054,
SMO270G0032, SMO271G0011, SMO274G0011, SMO275G0010, SMO275G0023, SMO312G0001, SMO329G0097, SMO331G0067, SMO332G0020, SMO334G0013, SMO334G0130, SMO336G0027, SMO337G0002, SMO337G0024, SMO337G0050, SMO340G0026, SMO340G0069, SMO340G0208, SMO340G0246, SMO343G0083, SMO343G0097, SMO343G0140, SMO347G0168, SMO347G0171, SMO347G0228,
SMO347G0339, SMO347G0350, SMO347G0386, SMO351G0147, SMO351G0160, SMO351G0189, SMO351G0275, SMO351G0292, SMO351G0363, SMO351G0395, SMO351G0429, SMO351G0456, SMO351G0531, SMO351G0604, SMO351G0618, SMO351G0629, SMO351G0653, SMO352G0054, SMO353G0212, SMO353G0284, SMO353G0292, SMO353G0314, SMO353G0340, SMO353G0358, SMO356G0037,
SMO356G0081, SMO356G0090, SMO356G0116, SMO356G0195, SMO356G0199, SMO356G0243, SMO356G0289, SMO356G0368, SMO356G0425, SMO356G0583, SMO356G0736, SMO356G0749, SMO356G0751, SMO357G0005, SMO358G0052, SMO358G0112, SMO358G0159, SMO358G0176, SMO358G0179, SMO358G0183, SMO358G0323, SMO358G0399, SMO358G0401, SMO358G0479, SMO358G0490,
SMO358G0517, SMO358G0587, SMO358G0595, SMO358G0698, SMO358G0748, SMO361G0016, SMO361G0059, SMO361G0084, SMO361G0158, SMO361G0226, SMO361G0261, SMO361G0286, SMO361G0424, SMO361G0481, SMO361G0514, SMO361G0689, SMO361G0744, SMO361G0794, SMO361G0812, SMO364G0074, SMO364G0164, SMO364G0256, SMO364G0363, SMO364G0425, SMO364G0461,
SMO364G0476, SMO364G0495, SMO364G0548, SMO364G0662, SMO364G0683, SMO364G0773, SMO364G0796, SMO364G0815, SMO364G0908, SMO364G0961, SMO364G0963, SMO365G0028, SMO367G0044, SMO367G0172, SMO367G0181, SMO367G0205, SMO367G0222, SMO367G0429, SMO367G0563, SMO367G0623, SMO367G0691, SMO367G0704, SMO367G0847, SMO367G0865, SMO367G0940,
SMO367G1022, SMO367G1037, SMO367G1073, SMO367G1233, SMO367G1255, SMO367G1303

Repair (2):
SMO116G0180 SMO137G0292

MapMan bin: Protein homeostasis
Identifier: 19
Child terms with annotated genes: Protein homeostasis > protein quality control (75); Protein homeostasis > ubiquitin-proteasome system (359); Protein homeostasis > autophagy (39); Protein homeostasis > proteolysis (231); Protein homeostasis > protein repair (2)
